Glutamine biosynthesis in Falsihalocynthiibacter arcticus PAMC 20958

Genome GCF_000812665.2 (Alphaproteobacteria); 6 of 6 orthologous groups present.

- GdhA, Glutamate dehydrogenase (COG0334; EC 1.4.1.2;EC 1.4.1.4): RC74_RS14225 (WP_039001229.1, 351 aa)
  L-glutamate + NAD(+) + H2O = 2-oxoglutarate + NH4(+) + NADH + H(+); L-glutamate + NADP(+) + H2O = 2-oxoglutarate + NH4(+) + NADPH + H(+)
- GlnA, Glutamine synthetase (COG0174; EC 6.3.1.2): RC74_RS03915 (WP_039001604.1, 450 aa), RC74_RS05005 (WP_039002354.1, 457 aa), RC74_RS05010 (WP_052274834.1, 450 aa), RC74_RS13670 (WP_236939935.1, 437 aa), RC74_RS13690 (WP_236939937.1, 462 aa), RC74_RS14580 (WP_039000113.1, 468 aa)
  L-glutamate + NH4(+) + ATP = L-glutamine + ADP + phosphate + H(+)
- GltB1, Glutamate synthase domain 1 (COG0067; EC 1.4.1.13): RC74_RS07160 (WP_039003249.1, 1511 aa)
  2 L-glutamate + NADP(+) = L-glutamine + 2-oxoglutarate + NADPH + H(+)
- GltB2, Glutamate synthase domain 2 (COG0069; EC 1.4.1.13): RC74_RS05110 (WP_039001191.1, 499 aa), RC74_RS07160 (WP_039003249.1, 1511 aa), RC74_RS18785 (WP_052274978.1, 508 aa)
  2 L-glutamate + NADP(+) = L-glutamine + 2-oxoglutarate + NADPH + H(+)
- GltB3, Glutamate synthase domain 3 (COG0070; EC 1.4.1.13): RC74_RS07160 (WP_039003249.1, 1511 aa)
  2 L-glutamate + NADP(+) = L-glutamine + 2-oxoglutarate + NADPH + H(+)
- GltD, NADPH-dependent glutamate synthase small chain (COG0493; EC 1.4.1.13): RC74_RS04585 (WP_039002421.1, 675 aa), RC74_RS07155 (WP_039003250.1, 477 aa), RC74_RS21250 (WP_039002527.1, 446 aa)
  2 L-glutamate + NADP(+) = L-glutamine + 2-oxoglutarate + NADPH + H(+)
